Amine and polyamine biosynthesis

Organism: Solanum lycopersicum
Source: Plant Reactome R-SLY-5096066; GO: amine biosynthetic process (GO:0009309)

Inferred computationally, by protein orthology, from the curated rice pathway; names of forms and residue numbers follow that pathway's proteins.

Parent pathway: Metabolism and regulation
Contains the pathways:
- Putrescine biosynthesis I
- Putrescine biosynthesis II
- Spermine biosynthesis
- Spermidine biosynthesis
- Allantoin degradation

Members (sub-pathways included) (11): ADC, CPA, LOC101246378, LOC101247173, LOC101248901, LOC101254910, LOC101256911, LOC101266592, LOC101267493, SPM1, adc1